Protein modification > lipidation > Cys-linked prenylation > type-I protein prenyltransferase complex > subunit beta
Cyanidioschyzon merolae, MapMan bin assignment (Mercator4 X4, Ensembl Plants 39)

Identifier: 18.7.2.1.2
Parent bin: Protein modification > lipidation > Cys-linked prenylation > type-I protein prenyltransferase complex

Genes assigned to this bin (1):
- CYME_CMS122C (probable farnesyl-protein transferase beta-subunit)
